One subsystem of EMBL GEMs Lentibacter algarum DSM 24677, a genome-scale metabolic model of Lentibacter algarum DSM 24677: 19 reactions and 21 genes.
The model file names no subsystems; reactions are grouped by the subsystem or pathway that their identifiers have in BiGG, VMH, KEGG or MetaCyc, so a group may be only a fragment of its pathway.

reaction | equation | compartment | EC | gene rule | PMID
3-hydroxyisobutyryl-CoA hydrolase | H2O + (S)-3-Hydroxyisobutyryl-CoA => CoA + H+ + 3-Hydroxy-2-methylpropanoate | cytosol | 3.1.2.4 | DSM117340_RS00895 [WP_089887108_1] | -
3-hydroxyisobutyrate dehydrogenase | NAD+ + 3-Hydroxy-2-methylpropanoate => H+ + NADH + (S)-Methylmalonate semialdehyde | cytosol | 1.1.1.35 | mmsB [WP_089890661_1] | -
Acetolactate synthase | H+ + 2 Pyruvate => (S)-2-Acetolactate + CO2 | cytosol | 2.2.1.6 | xsc [WP_089886873_1] or (ilvN [WP_089890313_1] and WP_089890316.1) | -
Ketol-acid reductoisomerase (2,3-dihydroxy-3-methylbutanoate) | (R)-2,3-Dihydroxy-3-methylbutanoate + NADP+ <=> (S)-2-Acetolactate + H+ + NADPH | cytosol | 1.1.1.86 | ilvC [WP_089887882_1] | -
Acyl CoA dehydrogenase  isobutyryl CoA | O2 + 2 Isobutyryl-CoA => 2 H2O + 2 2-Methylprop-2-enoyl-CoA | cytosol | 1.3.99.2 | DSM117340_RS14165 [WP_089893100_1] | -
Dihydroxy-acid dehydratase (2,3-dihydroxy-3-methylbutanoate) | (R)-2,3-Dihydroxy-3-methylbutanoate => 3-Methyl-2-oxobutanoate + H2O | cytosol | 4.2.1.9 | ilvD [WP_089886894_1] or ilvD [WP_089892352_1] | -
2-isopropylmalate synthase | 3-Methyl-2-oxobutanoate + Acetyl-CoA + H2O => 3-Carboxy-3-hydroxy-4-methylpentanoate + CoA + H+ | cytosol | 2.3.3.13 | DSM117340_RS10275 [WP_089889499_1] or cimA [WP_089890474_1] | -
2-isopropylmalate hydratase | 2-Isopropylmaleate + H2O <=> 3-Carboxy-3-hydroxy-4-methylpentanoate | cytosol | 4.2.1.33 | leuC [WP_089892398_1] or (leuC [WP_089892398_1] and leuD [WP_089892401_1]) | -
Valine transaminase | 2-Oxoglutarate + L-Valine <=> 3-Methyl-2-oxobutanoate + L-Glutamate | cytosol | 2.6.1.6 | DSM117340_RS03205 [WP_089887808_1] or DSM117340_RS14380 [WP_089893213_1] or DSM117340_RS15750 [WP_089893901_1] | -
Isoleucine transaminase | 2-Oxoglutarate + L-Isoleucine <=> (S)-3-Methyl-2-oxopentanoate + L-Glutamate | cytosol | 2.6.1.42 | DSM117340_RS03205 [WP_089887808_1] or DSM117340_RS14380 [WP_089893213_1] | -
Leucine transaminase | 2-Oxoglutarate + L-Leucine <=> 4-Methyl-2-oxopentanoate + L-Glutamate | cytosol | 2.6.1.67 | DSM117340_RS15750 [WP_089893901_1] | -
Leucine transaminase (irreversible) | 4-Methyl-2-oxopentanoate + L-Glutamate => 2-Oxoglutarate + L-Leucine | cytosol | 2.6.1.67 | DSM117340_RS03205 [WP_089887808_1] or DSM117340_RS14380 [WP_089893213_1] or WP_089893364.1 | -
3-isopropylmalate dehydrogenase | 3-Carboxy-2-hydroxy-4-methylpentanoate + NAD+ => 3-Carboxy-4-methyl-2-oxopentanoate + H+ + NADH | cytosol | 1.1.1.85 | leuB [WP_089892407_1] | -
2-Oxo-4-methyl-3-carboxypentanoate decarboxylation | 3-Carboxy-4-methyl-2-oxopentanoate + H+ => 4-Methyl-2-oxopentanoate + CO2 | cytosol | 1.1.1.85 | none (spontaneous) | -
3-isopropylmalate dehydratase | 3-Carboxy-2-hydroxy-4-methylpentanoate <=> 2-Isopropylmaleate + H2O | cytosol | 4.2.1.33 | leuC [WP_089892398_1] or (leuC [WP_089892398_1] and leuD [WP_089892401_1]) | -
L-threonine deaminase | L-Threonine => 2-Oxobutanoate + Ammonium | cytosol | 4.3.1.19 | DSM117340_RS00115 [WP_089886877_1] or eutB [WP_089887610_1] or DSM117340_RS09265 [WP_089891551_1] or ilvA [WP_089893892_1] | -
2-aceto-2-hydroxybutanoate synthase | 2-Oxobutanoate + H+ + Pyruvate => (S)-2-Aceto-2-hydroxybutanoate + CO2 | cytosol | 2.2.1.6 | ilvN [WP_089890313_1] and WP_089890316.1 | -
Ketol-acid reductoisomerase (2-Acetolactate) | (S)-2-Aceto-2-hydroxybutanoate + H+ + NADPH <=> (R)-2,3-Dihydroxy-3-methylpentanoate + NADP+ | cytosol | 1.1.1.86 | ilvC [WP_089887882_1] | -
Dihydroxy-acid dehydratase (2,3-dihydroxy-3-methylpentanoate) | (R)-2,3-Dihydroxy-3-methylpentanoate => (S)-3-Methyl-2-oxopentanoate + H2O | cytosol | 4.2.1.9 | ilvD [WP_089886894_1] or ilvD [WP_089892352_1] | -

Subsystem: Valine, leucine, and isoleucine metabolism